Organism: Nocardia donostiensis. Proteins placed by automatic annotation (unreviewed entries).

Sub-pathway: N-formimidoyl-L-glutamate from L-histidine
Step 1 of 3: histidine ammonia-lyase (EC 4.3.1.3). Genes: B0T46_04905 (A0A1V2TKD7)
  L-histidine = trans-urocanate + NH4(+) [RHEA:21232]
Step 2 of 3: urocanate hydratase (EC 4.2.1.49). Genes: hutU (B0T46_04900, A0A1V2TJQ9), hutU (B0T46_16575, A0A1W0BP77)
  4-imidazolone-5-propanoate = trans-urocanate + H2O [RHEA:13101]
Step 3 of 3: imidazolonepropionase (EC 3.5.2.7). Genes: hutI (B0T46_16600, A0A1W0BP81)
  4-imidazolone-5-propanoate + H2O = N-formimidoyl-L-glutamate [RHEA:23660]

Sub-pathway: L-glutamate from N-formimidoyl-L-glutamate (hydrolase route)
Step 1 of 1: formimidoylglutamase (EC 3.5.3.8). Genes: hutG (B0T46_16605, A0A1W0BP84)
  N-formimidoyl-L-glutamate + H2O = formamide + L-glutamate [RHEA:22492]

Pathway: L-histidine degradation into L-glutamate (amino-acid degradation) in Nocardia donostiensis.
